estrogen receptor-positive breast cancer
Mus musculus, Rat Genome Database disease ontology annotations

A hormone receptor-positive breast cancer that is characterized by the presence of estrogen receptors.

Identifier: DOID:0060075
Parent terms: is a hormone receptor-positive breast cancer
Evidence codes: ISO sequence orthology

Genes annotated directly (3):
- Carm1 (coactivator-associated arginine methyltransferase 1): disease progression, ISO PMID:23887673
- Pik3ca (phosphatidylinositol-4,5-bisphosphate 3-kinase catalytic subunit alpha): treatment, ISO PMID:28881720
- Adam28 (a disintegrin and metallopeptidase domain 28): ISO PMID:25620615
